Target: IGLV3-25
Organism: Homo sapiens
Evidence: text mining, prediction, high-throughput screens or automatic expansion of pathway diagrams; not curated as such by hand
Identifier: P01717
Protein name: Immunoglobulin lambda variable 3-25

Text-mined or predicted regulation:
1. Transcription factors without a cited paper, each regulates transcription of IGLV3-25: CTCF, RUNX1, STAT1, ZNF263 [PAZAR, DoRothEA confidence D]; ZNF589 [ReMap, DoRothEA confidence D]